Glutathione metabolism in Prevotella bergensis DSM 17361
Subsystem of AGORA2 Prevotella bergensis DSM 17361, a genome-scale metabolic model of Prevotella bergensis DSM 17361, version 2.01. It holds 3 reactions and 6 genes.
Reactions are grouped by the subsystem they have in other AGORA2 strains.

- L-cysteinylglycine + H2O => L-cysteine + Glycine in the cytoplasm. Alanyl Aminopeptidase (Cys-Gly) (EC 3.4.11.1, 3.4.11.2, 3.4.11.23, 3.4.13.-, 3.4.13.18), encoded by HMPREF0645_RS08145 or HMPREF0645_RS01500 or HMPREF0645_RS04445 or HMPREF0645_RS05885 or HMPREF0645_RS10255. Rhea 28786; KEGG R00899; MetaNetX MNXR95828.
- 2 Reduced glutathione + Hydrogen peroxide => Oxidized glutathione + 2 H2O in the cytoplasm. Glutathione Peroxidase (EC 1.11.1.9), encoded by HMPREF0645_RS12155. MetaNetX MNXR2828.
- 2 Reduced glutathione + NADP+ <=> Oxidized glutathione + H+ + NADPH in the cytoplasm. glutathione disulfide reductase (EC 1.8.1.7), no gene assigned. MetaNetX MNXR2826.